EMBL GEMs Lactobacillus alimentarius DSM 20249: Cofactor and Prosthetic Group Biosynthesis
Organism: Lactobacillus alimentarius DSM 20249
66 reactions and 44 genes.
The model file names no subsystems; reactions are grouped by the subsystem or pathway that their identifiers have in BiGG, VMH, KEGG or MetaCyc, so a group may be only a fragment of its pathway.

- 4-amino-4-deoxychorismate -> 4-Aminobenzoate + H+ + Pyruvate in the cytosol. 4-aminobenzoate synthase (EC 4.1.3.38), encoded by WP_057740047.1.
- Glyceraldehyde 3-phosphate + H+ + Pyruvate -> CO2 + 1-deoxy-D-xylulose 5-phosphate in the cytosol. 1-deoxy-D-xylulose 5-phosphate synthase (EC 2.2.1.7), encoded by WP_057738896.1.
- 1-deoxy-D-xylulose 5-phosphate + NAD+ + O-Phospho-4-hydroxy-L-threonine -> CO2 + H+ + 2 H2O + NADH + Pyridoxine 5'-phosphate + Phosphate in the cytosol. Pyridoxine 5'-phosphate synthase, no gene assigned.
- H2O + Pyridoxine 5'-phosphate -> Phosphate + Pyridoxine in the cytosol. Pyridoxine 5-phosphate phosphatase (EC 3.1.3.74), encoded by WP_057739027.1 or WP_057740416.1.
- ATP + L-Cysteine + 1-deoxy-D-xylulose 5-phosphate + L-Tyrosine -> 4-Methyl-5-(2-phosphoethyl)-thiazole + L-Alanine + AMP + CO2 + H+ + H2O + Diphosphate + 4-Hydroxy-benzyl alcohol in the cytosol. Thiazole phosphate synthesis, no gene assigned.
- 2-Methyl-4-amino-5-hydroxymethylpyrimidine diphosphate + 4-Methyl-5-(2-phosphoethyl)-thiazole + H+ -> Diphosphate + Thiamin monophosphate in the cytosol. Thiamine-phosphate diphosphorylase (EC 2.5.1.3), no gene assigned.
- ATP + Thiamin monophosphate -> ADP + Thiamine diphosphate in the cytosol. Thiamine-phosphate kinase (EC 2.7.4.16), no gene assigned.
- L-Alanine + Pyridoxal 5'-phosphate -> Pyridoxamine 5'-phosphate + Pyruvate in the cytosol. Alanine transaminase, encoded by WP_057739236.1.
- H2O + Pyridoxamine 5'-phosphate -> Phosphate + Pyridoxamine in the cytosol. Hypothetical enyme (EC 3.1.3.74), encoded by WP_057739027.1.
- H2O + O2 + Pyridoxamine 5'-phosphate -> Hydrogen peroxide + Ammonium + Pyridoxal 5'-phosphate in the cytosol. Pyridoxamine 5'-phosphate oxidase (EC 1.4.3.5), no gene assigned.
- D-Alanine + Pyridoxal 5'-phosphate -> Pyridoxamine 5'-phosphate + Pyruvate in the cytosol. D-alanine transaminase, encoded by WP_057739236.1.
- H2O + Pyridoxal 5'-phosphate -> Phosphate + Pyridoxal in the cytosol. Pyridoxal 5-phosphate phosphatase (EC 3.1.3.74), encoded by WP_057738939.1 or WP_057739027.1 or WP_057739176.1 or WP_057740416.1 or WP_083477950.1.
- ATP + Pyridoxal -> ADP + H+ + Pyridoxal 5'-phosphate in the cytosol. Pyridoxal kinase (EC 2.7.1.35), no gene assigned.
- 2-Demethylmenaquinol 8 + S-Adenosyl-L-methionine -> S-Adenosyl-L-homocysteine + H+ + Menaquinol 8 in the cytosol. S-adenosylmethione:2-demthylmenaquinole methyltransferase (menaquinone 8) (EC 2.1.1.163), no gene assigned.
- D-Ribulose 5-phosphate -> 3,4-dihydroxy-2-butanone 4-phosphate + Formate + H+ in the cytosol. 3,4-Dihydroxy-2-butanone-4-phosphate synthase (EC 4.1.99.12), encoded by WP_057739376.1.
- 4-(1-D-Ribitylamino)-5-aminouracil + 3,4-dihydroxy-2-butanone 4-phosphate -> 6,7-Dimethyl-8-(1-D-ribityl)lumazine + 2 H2O + Phosphate in the cytosol. Riboflavin synthase (EC 2.5.1.78), encoded by WP_057739377.1 or (WP_057739375.1 and WP_057739377.1).
- 2 6,7-Dimethyl-8-(1-D-ribityl)lumazine -> 4-(1-D-Ribitylamino)-5-aminouracil + Riboflavin in the cytosol. Riboflavin synthase (EC 2.5.1.9), encoded by WP_057739375.1 or WP_057739377.1 or (WP_057739375.1 and WP_057739377.1).
- ATP + Riboflavin -> ADP + FMN + H+ in the cytosol. Riboflavin kinase (EC 2.7.1.26), encoded by WP_057740220.1.
- ATP + FMN + H+ -> FAD + Diphosphate in the cytosol. FMN adenylyltransferase (EC 2.7.7.2), encoded by WP_057740220.1.
- FMN + H+ + NADH -> Reduced FMN + NAD+ in the cytosol. FMN reductase (EC 1.5.1.42), encoded by WP_057737253.1 or WP_057737843.1.
- FMN + H+ + NADPH -> Reduced FMN + NADP+ in the cytosol. FMN reductase (EC 1.5.1.39), encoded by WP_057736730.1 or WP_057737843.1.
- ATP + Dihydropteroate + L-Glutamate -> ADP + 7,8-Dihydrofolate + H+ + Phosphate in the cytosol. Dihydrofolate synthase (EC 6.3.2.17), encoded by WP_057739281.1.
- 7,8-Dihydrofolate + H+ + NADPH <-> NADP+ + 5,6,7,8-Tetrahydrofolate in the cytosol. Dihydrofolate reductase (EC 1.5.1.3), encoded by WP_057739468.1.
- D-Erythrose 4-phosphate + H2O + NAD+ <-> 4-Phospho-D-erythronate + 2 H+ + NADH in the cytosol. Erythrose 4-phosphate dehydrogenase (EC 1.2.1.72), no gene assigned.
- 4-Phospho-D-erythronate + NAD+ <-> H+ + NADH + 2-Oxo-3-hydroxy-4-phosphobutanoate in the cytosol. Erythronate 4-phosphate (4per) dehydrogenase (EC 1.1.1.290), no gene assigned.
- L-Glutamate + 2-Oxo-3-hydroxy-4-phosphobutanoate <-> 2-Oxoglutarate + O-Phospho-4-hydroxy-L-threonine in the cytosol. O-Phospho-4-hydroxy-L-threonine:2-oxoglutarate aminotransferase (EC 2.6.1.52), no gene assigned.
- H2O + O-Phospho-4-hydroxy-L-threonine -> 4-Hydroxy-L-threonine + Phosphate in the cytosol. 4-Hydroxy-L-threonine synthase (EC 4.2.3.1), encoded by WP_057739725.1.
- 4-Hydroxy-L-threonine + ATP -> ADP + H+ + O-Phospho-4-hydroxy-L-threonine in the cytosol. 4-Hydroxy-L-threonine kinase (EC 2.7.1), no gene assigned.
- Oxidized glutathione + H+ + NADPH <-> 2 Reduced glutathione + NADP+ in the cytosol. Glutathione oxidoreductase (EC 1.8.1.7), encoded by WP_057738560.1 or WP_057739548.1 or WP_057740232.1.
- GTP + H2O -> 2-Amino-4-hydroxy-6-(erythro-1,2,3-trihydroxypropyl)dihydropteridine triphosphate + Formate + H+ in the cytosol. GTP cyclohydrolase I (EC 3.5.4.16), no gene assigned.
- 2-Amino-4-hydroxy-6-(erythro-1,2,3-trihydroxypropyl)dihydropteridine triphosphate + H2O -> Dihydroneopterin monophosphate + H+ + Diphosphate in the cytosol. Dihydroneopterin triphosphate pyrophosphatase (EC 3.6.1.67), encoded by WP_057739531.1.
- Dihydroneopterin monophosphate + H2O -> Dihydroneopterin + Phosphate in the cytosol. Dihydroneopterin monophosphate dephosphorylase (EC 3.6.1.-), encoded by WP_057739244.1 or WP_057739531.1.
- GTP + 3 H2O -> 2,5-Diamino-6-(ribosylamino)-4-(3H)-pyrimidinone 5'-phosphate + Formate + 2 H+ + Diphosphate in the cytosol. GTP cyclohydrolase II (25drapp) (EC 3.5.4.25), encoded by WP_057739376.1.
- 2,5-Diamino-6-(ribosylamino)-4-(3H)-pyrimidinone 5'-phosphate + H+ + H2O -> 5-Amino-6-(5'-phosphoribosylamino)uracil + Ammonium in the cytosol. Diaminohydroxyphosphoribosylaminopryrimidine deaminase (25drapp) (EC 3.5.4.26), no gene assigned.
- 5-Amino-6-(5'-phosphoribosylamino)uracil + H+ + NADPH -> 5-Amino-6-(5'-phosphoribitylamino)uracil + NADP+ in the cytosol. 5-amino-6-(5-phosphoribosylamino)uracil reductase (EC 1.1.1.193), encoded by WP_057739847.1.
- 5-Amino-6-(5'-phosphoribitylamino)uracil + H2O -> 4-(1-D-Ribitylamino)-5-aminouracil + Phosphate in the cytosol. Pyrimidine phosphatase (EC 3.1.3.-), no gene assigned.
- ATP + GTP -> AMP + Guanosine 3'-diphosphate 5'-triphosphate + H+ in the cytosol. GTP diphosphokinase (EC 2.7.6.5), encoded by WP_057736808.1 or WP_057739779.1.
- Guanosine 3'-diphosphate 5'-triphosphate + H2O -> GTP + Diphosphate in the cytosol. Guanosine 3'-diphosphate 5'-triphosphate 3'-diphosphatase (EC 3.1.7.2), no gene assigned.
- 4-Amino-5-hydroxymethyl-2-methylpyrimidine + ATP -> 4-Amino-2-methyl-5-phosphomethylpyrimidine + ADP + H+ in the cytosol. Hydroxymethylpyrimidine kinase (ATP) (EC 2.7.1.49), encoded by WP_057737459.1.
- 4-Amino-2-methyl-5-phosphomethylpyrimidine + ATP -> 2-Methyl-4-amino-5-hydroxymethylpyrimidine diphosphate + ADP in the cytosol. Phosphomethylpyrimidine kinase (EC 2.7.4.7), encoded by WP_057737459.1.
- 2-Methyl-4-amino-5-hydroxymethylpyrimidine diphosphate + H2O -> 4-Amino-2-methyl-5-phosphomethylpyrimidine + H+ + Phosphate in the cytosol. 2-Methyl-4-amino-5-hydroxymethylpyrimidine diphosphatase, encoded by WP_057738939.1.
- Chorismate <-> Isochorismate in the cytosol. Isochorismate synthase (EC 5.4.4.2), no gene assigned.
- Isopentenyl diphosphate <-> Dimethylallyl diphosphate in the cytosol. Isopentenyl-diphosphate D-isomerase (EC 5.3.3.2), encoded by WP_057739696.1.
- Dimethylallyl diphosphate + Isopentenyl diphosphate -> Geranyl diphosphate + Diphosphate in the cytosol. Dimethylallyltranstransferase (EC 2.5.1.1), encoded by WP_057740096.1.
- Geranyl diphosphate + Isopentenyl diphosphate -> Farnesyl diphosphate + Diphosphate in the cytosol. Geranyltranstransferase (EC 2.5.1.10), encoded by WP_057740096.1.
- Farnesyl diphosphate + 5 Isopentenyl diphosphate -> All-trans-Octaprenyl diphosphate + 5 Diphosphate in the cytosol. Octaprenyl pyrophosphate synthase (EC 2.5.1.90), no gene assigned.
- 1,4-Dihydroxy-2-naphthoate + All-trans-Octaprenyl diphosphate -> 2-Demethylmenaquinone 8 + CO2 + H+ + Diphosphate in the cytosol. 1,4-dihydroxy-2-naphthoate octaprenyltransferase, encoded by WP_057738434.1.
- 3-Methyl-2-oxobutanoate + H2O + 5,10-Methylenetetrahydrofolate -> 2-Dehydropantoate + 5,6,7,8-Tetrahydrofolate in the cytosol. 3-methyl-2-oxobutanoate hydroxymethyltransferase (EC 2.1.2.11), no gene assigned.
- 2-Dehydropantoate + H+ + NADPH -> NADP+ + (R)-Pantoate in the cytosol. 2-dehydropantoate 2-reductase (EC 1.1.1.169), no gene assigned.
- Beta-Alanine + ATP + (R)-Pantoate -> AMP + H+ + (R)-Pantothenate + Diphosphate in the cytosol. Pantothenate synthase (EC 6.3.2.1), no gene assigned.
- ATP + (R)-Pantothenate -> D-4'-Phosphopantothenate + ADP + H+ in the cytosol. Pantothenate kinase (EC 2.7.1.33), encoded by WP_057738953.1.
- D-4'-Phosphopantothenate + CTP + L-Cysteine -> N-((R)-4-Phosphopantothenoyl)-L-cysteine + CMP + H+ + Diphosphate in the cytosol. Phosphopantothenate-cysteine ligase (EC 6.3.2.5), encoded by WP_057737847.1.
- N-((R)-4-Phosphopantothenoyl)-L-cysteine + H+ -> CO2 + Pantetheine 4'-phosphate in the cytosol. Phosphopantothenoylcysteine decarboxylase (EC 4.1.1.36), encoded by WP_057737847.1.
- ATP + H+ + Pantetheine 4'-phosphate -> Dephospho-CoA + Diphosphate in the cytosol. Pantetheine-phosphate adenylyltransferase (EC 2.7.7.3), encoded by WP_057739326.1.
- ATP + Dephospho-CoA -> ADP + CoA + H+ in the cytosol. Dephospho-CoA kinase (EC 2.7.1.24), encoded by WP_057740377.1.
- H2O + NAD+ -> AMP + 2 H+ + NMN in the cytosol. NAD diphosphatase (EC 3.6.1.9), encoded by WP_057738625.1.
- ATP + H+ + NMN -> NAD+ + Diphosphate in the cytosol. Nicotinamide-nucleotide adenylyltransferase (EC 2.7.7.18), encoded by WP_057740018.1.
- ATP + NAD+ -> ADP + H+ + NADP+ in the cytosol. NAD kinase (EC 2.7.1.23), encoded by WP_057736810.1.
- H2O + NADP+ -> NAD+ + Phosphate in the cytosol. NADP phosphatase (EC 3.1.3.-), no gene assigned.
- ATP + Deamino-NAD+ + Ammonium -> AMP + H+ + NAD+ + Diphosphate in the cytosol. NAD synthase (nh3) (EC 6.3.1.5), encoded by WP_057738658.1 or WP_057739309.1.
- H2O + Nicotinamide -> Nicotinate + Ammonium in the cytosol. Nicotinamidase (EC 3.5.1.19), encoded by WP_057737773.1 or WP_057738903.1.
- ATP + N Ribosylnicotinamide C11H15N2O5 -> ADP + H+ + NMN in the cytosol. Ribosylnicotinamide kinase (EC 2.7.1.22), encoded by WP_057739450.1.
- 2-Succinyl-6-hydroxy-2,4-cyclohexadiene-1-carboxylate -> H2O + O-Succinylbenzoate in the cytosol. O-succinylbenzoate-CoA synthase (EC 4.2.1.113), encoded by WP_083477960.1.
- ATP + CoA + O-Succinylbenzoate -> AMP + Diphosphate + O-Succinylbenzoyl-CoA in the cytosol. O-succinylbenzoate-CoA ligase (EC 6.2.1.26), encoded by WP_057737643.1.
- O-Succinylbenzoyl-CoA -> CoA + 1,4-Dihydroxy-2-naphthoate in the cytosol. Naphthoate synthase (EC 4.1.3.36), no gene assigned.
- ATP + Thiamin -> ADP + H+ + Thiamin monophosphate in the cytosol. Thiamine kinase (EC 2.7.1.89), no gene assigned.